Pathway: Methane metabolism - Cellvibrio japonicus
KEGG pathway cja00680
Organism: Cellvibrio japonicus (Prokaryotes > Bacteria > other Gammaproteobacteria > Cellvibrio)
Projected from a reference pathway through KEGG orthologs, so not all of it need apply to this organism.
Class: Metabolism > Energy metabolism

Methane is metabolized principally by methanotrophs and methanogens in the global carbon cycle. Methanotrophs consume methane as the only source of carbon, while methanogens produce methane as a metabolic byproduct. Methylotrophs, which are microorganisms that can obtain energy for growth by oxidizing one-carbon compounds, such as methanol and methane, are situated between methanotrophs and methanogens. Methanogens can obtain energy for growth by converting a limited number of substrates to methane under anaerobic conditions. Three types of methanogenic pathways are known: CO2 to methane, methanol to methane, and acetate to methane. Methanogens use 2-mercaptoethanesulfonate (CoM; coenzyme M) as the terminal methyl carrier in methanogenesis and have four enzymes for CoM biosynthesis. Coenzyme B-Coenzyme M heterodisulfide reductase (Hdr), requiring for the final reaction steps of methanogenic pathway, is divided into two types: cytoplasmic HdrABC in most methanogens and membrane-bound HdrED in Methanosarcina species. In methanotrophs and methyltrophs methane is oxidized to form formaldehyde, which is at the diverging point for further oxidation to CO2 for energy source and assimilation for biosynthesis. There are three pathways that convert formaldehyde to C2 or C3 compounds: serine pathway, ribulose monophosphate pathway, and xylulose monophosphate pathway. The first two pathways are found in prokaryotes and the third is found in yeast. As a special case of methylotrophs, various amines can be used as carbon sources in trimethylamine metabolism.

## Reactions
* S-(Hydroxymethyl)glutathione => S-Formylglutathione. S-(Hydroxymethyl)glutathione + NAD+ <=> S-Formylglutathione + NADH + H+ (R06983, EC 1.1.1.284). Catalysed by S-(hydroxymethyl)glutathione dehydrogenase / alcohol dehydrogenase: adhC (CJA_3340).

## Compounds on the reference map, across all species
CO2; Pyruvate; Acetyl-CoA; Acetate; Oxaloacetate; Glycine; Glyoxylate; Formate; L-Serine; Formaldehyde; Phosphoenolpyruvate; L-Tyrosine; D-Fructose 6-phosphate; Tetrahydrofolate; Glycerone phosphate; D-Glyceraldehyde 3-phosphate; Methanol; 5,10-Methylenetetrahydrofolate; (S)-Malate; Hydroxypyruvate; Glycerone; 3-Phospho-D-glycerate; D-Ribulose 5-phosphate; Methylamine; Acetyl phosphate; D-Xylulose 5-phosphate; CO; D-Glycerate; 2-Oxoadipate; D-Fructose 1,6-bisphosphate; Tyramine; Dimethylamine; Trimethylamine; Sulfoacetaldehyde; 2-Phospho-D-glycerate; Methanofuran; Coenzyme F420; Formylmethanofuran; O-Phospho-L-serine; S-Formylglutathione; N-Methyl-L-glutamate; Reduced coenzyme F420; Trimethylamine N-oxide; 5,6,7,8-Tetrahydromethanopterin; 5-Formyl-5,6,7,8-tetrahydromethanopterin; Methane; 3-Phosphonooxypyruvate; Coenzyme M; 2-(Methylthio)ethanesulfonate; 5,10-Methenyltetrahydromethanopterin; L-Malyl-CoA; 5,10-Methylenetetrahydromethanopterin; 5-Methyl-5,6,7,8-tetrahydromethanopterin; Coenzyme B; 5-Amino-6-(1-D-ribitylamino)uracil; Coenzyme M 7-mercaptoheptanoylthreonine-phosphate heterodisulfide; 3-Sulfopyruvate; D-arabino-Hex-3-ulose 6-phosphate; (2R)-O-Phospho-3-sulfolactate; (2R)-3-Sulfolactate; S-(Hydroxymethyl)glutathione; (R)-(Homo)2-citrate; 2-Oxopimelate; 2-Oxosuberate; 7-Oxoheptanoic acid; 7-Mercaptoheptanoic acid; 7-Mercaptoheptanoylthreonine; (-)-threo-Iso(homo)2-citrate; (R)-(Homo)3-citrate; (-)-threo-Iso(homo)3-citrate; 5-Methyl-H4SPT; Tetrahydrosarcinapterin; Coenzyme F420-3; Coenzyme F420-1; Coenzyme F420-0; 7,8-Didemethyl-8-hydroxy-5-deazariboflavin; (2S)-Lactyl-2-diphospho-5'-guanosine; (2S)-2-Phospholactate; cis-(Homo)2-aconitate; cis-(Homo)3-aconitate; gamma-Glutamyltyramine; (5-Formylfuran-3-yl)methyl phosphate; [5-(Aminomethyl)furan-3-yl]methyl phosphate; [5-(Aminomethyl)furan-3-yl]methyl diphosphate; (4-{4-[2-(gamma-L-Glutamylamino)ethyl]phenoxymethyl}furan-2-yl)methanamine; 5-Amino-5-(4-hydroxybenzyl)-6-(D-ribitylimino)-5,6-dihydrouracil; Dehydro coenzyme F420-0; Enolpyruvoyl-2-diphospho-5'-guanosine

## Modules complete in this genome
* Serine biosynthesis, glycerate-3P => serine (M00020)

## Related pathways
* Glycolysis / Gluconeogenesis; Pentose phosphate pathway; Glycine, serine and threonine metabolism; Lysine biosynthesis; Glyoxylate and dicarboxylate metabolism; Other carbon fixation pathways; Riboflavin metabolism; Folate biosynthesis; Nitrogen metabolism; Sulfur metabolism
